Sucrose metabolism in Bacillus safensis

Class: Glycan biosynthesis. Proteins placed by automatic annotation (unreviewed entries).

Other members. Genes: scrB (FX981_01827, A0A5C0WH76)
